A KEGG organism pathway
Organism: Ovis canadensis (bighorn sheep) (Eukaryotes > Animals > Mammals > Artiodactyla)
Derived from the reference map by orthology, which does not show that the pathway is active here.
Only part of this genome's gene assignments is listed here.

Interactions and regulation (reference wiring, genes placed by orthology):
- Key: -> activation, -| inhibition, => induced expression, =| repressed expression, --- binding, -+- dissociation, ..> indirect effect, -/- lost interaction, ... state change.
- CACNA1G is linked to TRPC4 (relation type not given)
- GNAQ/GNA11 is linked to PLCB1 group (PLCB1, PLCB4, PLCB3, PLCB2) (relation type not given)
- PLCB1 group is linked to Diacylglycerol and D-myo-Inositol 1,4,5-trisphosphate (relation type not given)
- Diacylglycerol is linked to PRKCA/PRKCB/PRKCG, TRPC4 and KCNJ3/KCNJ9/KCNJ5 (relation type not given)
- PRKCA/PRKCB/PRKCG is linked to KRAS/NRAS and KCNN3 (relation type not given)
- KRAS/NRAS is linked to RAF1 (relation type not given)
- RAF1 is linked to MAP2K1/MAP2K2 (relation type not given)
- MAP2K1/MAP2K2 is linked to MAPK1/MAPK3 (relation type not given)
- D-myo-Inositol 1,4,5-trisphosphate is linked to ITPR1/ITPR2 (relation type not given)
- ITPR1/ITPR2 is linked to Calcium cation (relation type not given)
- Calcium cation is linked to PRKCA/PRKCB/PRKCG (relation type not given)
- Estradiol-17beta is linked to KISS1 (relation type not given)
- Testosterone is linked to KISS1 (relation type not given)
- ARRB1/ARRB2 is linked to MAPK1/MAPK3 (relation type not given)
- PIK3R1 group (PIK3R1, PIK3R2, PIK3R3, PIK3CD, PIK3CA, PIK3CB) is linked to AKT3/AKT2/AKT1 (relation type not given)

Genes:
- PIK3CD (138416502): phosphatidylinositol-4,5-bisphosphate 3-kinase catalytic subunit alpha/beta/delta [K00922; EC 2.7.1.153]
- PIK3CA (138423491): phosphatidylinositol-4,5-bisphosphate 3-kinase catalytic subunit alpha/beta/delta [K00922; EC 2.7.1.153]
- PIK3CB (138425832): phosphatidylinositol-4,5-bisphosphate 3-kinase catalytic subunit alpha/beta/delta [K00922; EC 2.7.1.153]
- PIK3R1 (138421834): phosphoinositide-3-kinase regulatory subunit alpha/beta/delta [K02649]
- PIK3R2 (138440105): phosphoinositide-3-kinase regulatory subunit alpha/beta/delta [K02649]
- PIK3R3 (138440360): phosphoinositide-3-kinase regulatory subunit alpha/beta/delta [K02649]
- PRKCA (138414601): classical protein kinase C alpha type [K02677; EC 2.7.11.13]
- RAF1 (138424298): RAF proto-oncogene serine/threonine-protein kinase [K04366; EC 2.7.11.1]
- MAP2K1 (138444295): mitogen-activated protein kinase kinase 1 [K04368; EC 2.7.12.2]
- MAP2K2 (138440265): mitogen-activated protein kinase kinase 2 [K04369; EC 2.7.12.2]
- MAPK1 (138422868): mitogen-activated protein kinase 1/3 [K04371; EC 2.7.11.24]
- MAPK3 (138428981): mitogen-activated protein kinase 1/3 [K04371; EC 2.7.11.24]
- ARRB1 (138420051): beta-arrestin [K04439]
- ARRB2 (138447418): beta-arrestin [K04439]
- AKT3 (138416431): RAC serine/threonine-protein kinase [K04456; EC 2.7.11.1]
- AKT2 (138418135): RAC serine/threonine-protein kinase [K04456; EC 2.7.11.1]
- AKT1 (138423522): RAC serine/threonine-protein kinase [K04456; EC 2.7.11.1]
- GNAQ (138433510): guanine nucleotide-binding protein G(q) subunit alpha [K04634]
- GNA11 (138441068): guanine nucleotide-binding protein subunit alpha-11 [K04635]
- CACNA1C (138437899): voltage-dependent calcium channel L type alpha-1C [K04850]
- CACNA1D (138424507): voltage-dependent calcium channel L type alpha-1D [K04851]
- CACNA1G (138415050): voltage-dependent calcium channel T type alpha-1G [K04854]
- CACNA1S (138416233): voltage-dependent calcium channel L type alpha-1S [K04857]
- KCNN3 (138415282): potassium intermediate/small conductance calcium-activated channel subfamily N member 3 [K04944]
- HCN1 (138421918): hyperpolarization activated cyclic nucleotide-gated potassium channel 1 [K04954]
- HCN2 (138441237): hyperpolarization activated cyclic nucleotide-gated potassium channel 2 [K04955]
- HCN3 (138433505): hyperpolarization activated cyclic nucleotide-gated potassium channel 3 [K04956]
- ITPR1 (138424611): inositol 1,4,5-triphosphate receptor type 1 [K04958]
- ITPR2 (138437716): inositol 1,4,5-triphosphate receptor type 2 [K04959]
- TRPC4 (138446547): transient receptor potential cation channel subfamily C member 4 [K04967]
- KCNJ3 (138432808): potassium inwardly-rectifying channel subfamily J member 3 [K04997]
- KCNJ5 (138426434): potassium inwardly-rectifying channel subfamily J member 5 [K04999]
- KCNJ9 (138416428): potassium inwardly-rectifying channel subfamily J member 9 [K05002]
- PLCB1 (138416905): phosphatidylinositol phospholipase C, beta [K05858; EC 3.1.4.11]
- PLCB4 (138416907): phosphatidylinositol phospholipase C, beta [K05858; EC 3.1.4.11]
- PLCB3 (138426985): phosphatidylinositol phospholipase C, beta [K05858; EC 3.1.4.11]
- PLCB2 (138443504): phosphatidylinositol phospholipase C, beta [K05858; EC 3.1.4.11]
- SPP1 (138442106): secreted phosphoprotein 1 [K06250]
- KRAS (138437725): GTPase KRas [K07827]
- NRAS (138446533): GTPase NRas [K07828]
- CGA (138445099): glycoprotein hormones alpha chain [K08522]
- PRKCB (138429162): classical protein kinase C beta type [K19662; EC 2.7.11.13]
- PRKCG (138418278): classical protein kinase C gamma type [K19663; EC 2.7.11.13]
- KISS1 (138416314): metastasis-suppressor KiSS-1 [K23140]

This pathway is GnRH secretion - Ovis canadensis (bighorn sheep).
KEGG pathway ocan04929
Class: Organismal Systems > Endocrine system
